# Redox homeostasis > thiol-based redox regulation > peroxiredoxin activities > type-2 peroxiredoxin (PrxII)

Organism: Salvia bowleyana
Source: MapMan bin assignment (PLAZA 5.0)

Genes assigned to this bin (4):
SalBow3G1013, SalBow5G2912, SalBow5G3279, SalBow6G0779

Identifier: 10.4.2.4
Parent bin: Redox homeostasis > thiol-based redox regulation > peroxiredoxin activities
